Lipoprotein biosynthesis (diacylglyceryl transfer) in [Clostridium] cellulosi

Class: Protein modification. Proteins placed by automatic annotation (unreviewed entries).

Member: phosphatidylglycerol--prolipoprotein diacylglyceryl transferase (EC 2.5.1.145). Genes: lgt (CCDG5_0607, A0A078KMQ4)
  L-cysteinyl-[prolipoprotein] + a 1,2-diacyl-sn-glycero-3-phospho-(1'-sn-glycerol) = an S-1,2-diacyl-sn-glyceryl-L-cysteinyl-[prolipoprotein] + sn-glycerol 1-phosphate + H(+) [RHEA:56712]
